Familial Behcet-Like Autoinflammatory Syndrome
Mus musculus, Rat Genome Database disease ontology annotations

Identifier: DOID:9005986
Parent terms: is a autoinflammatory disease
Child terms with annotated genes: familial Behcet-like autoinflammatory syndrome 1 (1); Autoinflammatory Disease, Familial, Behcet-Like-3 (1); AUTOINFLAMMATORY SYNDROME, FAMILIAL, X-LINKED, BEHCET-LIKE 2 (1)
Evidence codes: ISO sequence orthology

Genes annotated directly (1):
- Tnfaip3 (tumor necrosis factor, alpha-induced protein 3): ISO from ClinVar PMID:25741868

Further genes annotated to more specific terms (2):
Rela Elf4
